UMP biosynthesis via de novo pathway in Mucilaginibacter corticis

Class: Pyrimidine metabolism. Proteins placed by automatic annotation (unreviewed entries).

Sub-pathway: (S)-dihydroorotate from bicarbonate
Step 1 of 3: carbamoyl-phosphate synthase (glutamine-hydrolyzing) (EC 6.3.5.5); glutaminase (EC 3.5.1.2). Genes: carA (FO440_00440, A0A556MS37)
  hydrogencarbonate + L-glutamine + 2 ATP + H2O = carbamoyl phosphate + L-glutamate + 2 ADP + phosphate + 2 H(+) [RHEA:18633]
  L-glutamine + H2O = L-glutamate + NH4(+) [RHEA:15889]
Step 2 of 3: aspartate carbamoyltransferase (EC 2.1.3.2). Genes: pyrB (FO440_19555, A0A556MFM5)
  carbamoyl phosphate + L-aspartate = N-carbamoyl-L-aspartate + phosphate + H(+) [RHEA:20013]

Sub-pathway: orotate from (S)-dihydroorotate (quinone route)
Step 1 of 1: dihydroorotate dehydrogenase (quinone) (EC 1.3.5.2). Genes: pyrD (FO440_19190, A0A556MGF5)
  (S)-dihydroorotate + a quinone = orotate + a quinol [RHEA:30187]

Sub-pathway: UMP from orotate
Step 1 of 2: orotate phosphoribosyltransferase (EC 2.4.2.10). Genes: pyrE (FO440_15470, A0A556MH59)
  orotidine 5'-phosphate + diphosphate = orotate + 5-phospho-alpha-D-ribose 1-diphosphate [RHEA:10380]
Step 2 of 2: orotidine-5'-phosphate decarboxylase (EC 4.1.1.23). Genes: pyrF (FO440_12795, A0A556MMS5)
  orotidine 5'-phosphate + H(+) = UMP + CO2 [RHEA:11596]
